Prephenate biosynthesis in Thermanaerovibrio acidaminovorans DSM 6589

Class: Metabolic intermediate biosynthesis. Proteins placed by automatic annotation (unreviewed entries).

Sub-pathway: prephenate from chorismate
Step 1 of 1: chorismate mutase (EC 5.4.99.5); prephenate dehydratase (EC 4.2.1.51). Genes: Taci_1644 (D1B767)
  chorismate = prephenate [RHEA:13897]
  prephenate + H(+) = 3-phenylpyruvate + CO2 + H2O [RHEA:21648]
